Ubiquinone biosynthesis in Rhodotorula taiwanensis

Class: Cofactor biosynthesis. Proteins placed by automatic annotation (unreviewed entries).

Member: 2-methoxy-6-polyprenyl-1,4-benzoquinol methylase (EC 2.1.1.201). Genes: COQ5 (BMF94_2289, A0A2S5BCM6)
  a 2-methoxy-6-(all-trans-polyprenyl)benzene-1,4-diol + S-adenosyl-L-methionine = a 5-methoxy-2-methyl-3-(all-trans-polyprenyl)benzene-1,4-diol + S-adenosyl-L-homocysteine + H(+) [RHEA:28286]
Member: 3-demethylubiquinol 3-O-methyltransferase (EC 2.1.1.64); polyprenyldihydroxybenzoate methyltransferase (EC 2.1.1.114). Genes: COQ3 (BMF94_5173, A0A2S5B4V4)
  a 3-demethylubiquinol + S-adenosyl-L-methionine = a ubiquinol + S-adenosyl-L-homocysteine + H(+) [RHEA:44380]
  a 3-demethylubiquinone + S-adenosyl-L-methionine = a ubiquinone + S-adenosyl-L-homocysteine [RHEA:81215]
  a 3,4-dihydroxy-5-(all-trans-polyprenyl)benzoate + S-adenosyl-L-methionine = a 4-hydroxy-3-methoxy-5-(all-trans-polyprenyl)benzoate + S-adenosyl-L-homocysteine + H(+) [RHEA:44452]
Member: 4-hydroxybenzoate polyprenyltransferase (EC 2.5.1.39). Genes: BMF94_2640 (A0A2S5BCD5)
  an all-trans-polyprenyl diphosphate + 4-hydroxybenzoate = a 4-hydroxy-3-(all-trans-polyprenyl)benzoate + diphosphate [RHEA:44504]
Member: 3-demethoxyubiquinol 3-hydroxylase (EC 1.14.99.60). Genes: COQ7 (BMF94_6158, A0A2S5B1U1)
  a 5-methoxy-2-methyl-3-(all-trans-polyprenyl)benzene-1,4-diol + AH2 + O2 = a 3-demethylubiquinol + A + H2O [RHEA:50908]
Member: 4-hydroxy-3-methoxy-5-polyprenylbenzoate decarboxylase (EC 4.1.1.130). Genes: COQ4 (BMF94_6012, A0A2S5B2J4)
  a 4-hydroxy-3-methoxy-5-(all-trans-polyprenyl)benzoate + H(+) = a 2-methoxy-6-(all-trans-polyprenyl)phenol + CO2 [RHEA:81179]
